Organism: Triticum aestivum. Proteins placed by automatic annotation (unreviewed entries).

Sub-pathway: L-tryptophan from chorismate
Step 4 of 5: indole-3-glycerol-phosphate synthase (EC 4.1.1.48). Genes: LOC123189465 (A0A3B6B107), LOC123045713 (A0A3B6CAS5), LOC123053586 (A0A3B6DFD4), TraesCS3D02G285000 (A0A3B6GVH1), LOC123106921 (A0A3B6KEG7), LOC123111561 (A0A3B6LKP9), LOC123120877 (A0A3B6MQA0), TraesCS7A02G512300 (A0A3B6RRP9), LOC123159904 (A0A3B6SK72), LOC123166526 (A0A3B6TSC8)
  1-(2-carboxyphenylamino)-1-deoxy-D-ribulose 5-phosphate + H(+) = (1S,2R)-1-C-(indol-3-yl)glycerol 3-phosphate + CO2 + H2O [RHEA:23476]
Step 5 of 5: tryptophan synthase (EC 4.2.1.20). Genes: LOC606350 (Q58A36), LOC123070244 (A0A3B5Y749), LOC123149077 (A0A3B5Z6D5), LOC123183324 (A0A3B6A207), LOC123057652 (A0A3B6EBJ1), LOC123076902 (A0A3B6GPX8), TraesCS5A02G440700 (A0A3B6KNP8), LOC123105418 (A0A3B6KNQ3), LOC123105414 (A0A3B6KR39), TraesCS5A02G440900 (A0A3B6KRU7), TraesCS5A02G441300 (A0A3B6KRV3), LOC123123212 (A0A3B6LTP3), LOC123113689 (A0A3B6LUY1), LOC123117220 (A0A3B6LV09), LOC123113684 (A0A3B6LV65), TraesCS5B02G445100 (A0A3B6LV70), LOC123123211 (A0A3B6MY78), LOC123121015 (A0A3B6MZ86), TraesCS5D02G448400 (A0A3B6MZH2), LOC123123214 (A0A3B6N0W5), LOC123125768 (A0A3B6N0X0), LOC123147441 (A0A3B6RGX3), LOC123157116 (A0A3B6SFS3), LOC123165289 (A0A3B6TFN8), LOC123064487 (A0A9R1FEB8), TaBx1A (A0A9R1K5W5), TaBx1D (A0A9R1KHQ5)
  (1S,2R)-1-C-(indol-3-yl)glycerol 3-phosphate + L-serine = D-glyceraldehyde 3-phosphate + L-tryptophan + H2O [RHEA:10532]

Not placed at a step:
Other members. Genes: LOC123085371 (A0A3B6HT61), TaBx1B (A0A3B6ISA0), LOC123092669 (A0A3B6ISJ5), LOC123097973 (A0A3B6JM78), LOC123114072 (A0A3B6LVK5), LOC123123566 (A0A3B6N2P0), LOC123147855 (A0A3B6RHD1), LOC123161104 (A0A3B6SLR4), LOC123166939 (A0A3B6TTX9), LOC543409 (A0ACM8Q0Y8), LOC123100031 (A0ACM8Q726)

Pathway: L-tryptophan biosynthesis (amino-acid biosynthesis) in Triticum aestivum.
